Organism: Zea mays

Ligands in cell-cell communication lists:
- B6U4D1: listed by PlantPhoneDB; from orthologs

Receptor: A0A1D6P015